PpGpp biosynthesis in Streptomyces corynorhini

Class: Purine metabolism. Proteins placed by automatic annotation (unreviewed entries).

Sub-pathway: ppGpp from GTP
Step 1 of 2: GTP diphosphokinase (EC 2.7.6.5). Genes: DVH02_07660 (A0A370BFY1)
  GTP + ATP = guanosine 3'-diphosphate 5'-triphosphate + AMP [RHEA:22088]
